Cell cycle organisation > cytokinesis > preprophase microtubule organization > TON1-TRM-PP2A (TTP) preprophase band formation complex > scaffolding component PP2A-phosphatase
Malus domestica, MapMan bin assignment (PLAZA 5.0)

Identifier: 13.4.1.2.4
Parent bin: Cell cycle organisation > cytokinesis > preprophase microtubule organization > TON1-TRM-PP2A (TTP) preprophase band formation complex

Genes assigned to this bin (4):
MD16G1045400 MD06G1214700 MD13G1044500 MD14G1225600
